Synthesis of PC

Organism: Caenorhabditis elegans
Source: Reactome R-CEL-1483191; GO: phosphatidylcholine biosynthetic process (GO:0006656)

Inferred computationally, by protein orthology, from the curated human pathway; names of forms and residue numbers follow that pathway's proteins.

Part of: Glycerophospholipid biosynthesis

References, PMID: 12221122, 12216837

Steps, following the curated links (steps without a link are placed after those that make their inputs):

1. Acetylcholine clearance from synaptic cleft
H2O + AcCho → acetate + Cho
Takes place in: extracellular region
Catalysed by: Cholinesterase [plasma membrane], acetylcholinesterase activity (EC 3.1.1.7)
Negative regulators: ACHE:ACHEIs [plasma membrane]
Where:
  AcCho = acetylcholine
  Cho = choline
  Cholinesterase = any of cest-26(32-614), ace-1
  ACHE:ACHEIs = complex of cest-26(32-614), ACHEIs
  ACHEIs = any of donepezil, echothiophate, edrophonium, galanthamine, neostigmine, physostigmine, pralidoxime, pyridostigmine, rivastigmine, tacrine
  donepezil = donepezil [Guide to Pharmacology:6599]
  echothiophate = echothiophate [Guide to Pharmacology:9074]
  edrophonium = edrophonium [Guide to Pharmacology:9073]
  galanthamine = galantamine [Guide to Pharmacology:6693]
  neostigmine = neostigmine [Guide to Pharmacology:8993]
  physostigmine = physostigmine [Guide to Pharmacology:6598]
  pralidoxime = pralidoxime [Guide to Pharmacology:7597]
  pyridostigmine = pyridostigmine [Guide to Pharmacology:8994]
  rivastigmine = rivastigmine [Guide to Pharmacology:6602]
  tacrine = tacrine [Guide to Pharmacology:6687]
References, PMID: 1748670, 11053835, 18457821
Leads to: step 2

2. CTL1-5 can mediate the uptake of choline
Cho [extracellular region] → Cho [cytosol]
Catalysed by: chtl-1 [plasma membrane], choline transmembrane transporter activity
References, PMID: 11068039, 11698453, 14973250, 15715662, 10677542
Leads to: step 6, step 3
Leads on, in another pathway, to: choline(out) + n H(+)(in) = choline(in) + n H(+)(out) (in Choline catabolism)

3. Cho is phosphorylated to PCho by CHK dimer
ATP + Cho → ADP + PCho
Takes place in: cytosol
Catalysed by: CHK dimer, choline kinase activity (EC 2.7.1.32)
Where:
  PCho = phosphocholines
  CHK dimer = any of CHKA:CHKA, CHKB:CHKB, CHKA:CHKB
  CHKA:CHKA = complex of 2 cka-1
  CHKB:CHKB = complex of 2 Homologues of CHKB
  Homologues of CHKB = any of cka-1, ckb-1, ckb-2, ckb-3, CHKB (cka-2), ckb-4
  CHKA:CHKB = complex of cka-1, Homologues of CHKB
References, PMID: 17007874, 19915674
Follows, from another pathway: PC is hydrolyzed to PA and choline by PLD1/2 (in Synthesis of PA)
Leads to: step 4

4. PCho and CTP are condensed to CDP-Cho by PCYT1 dimer
CTP + PCho → PPi + CDP-Cho
Takes place in: cytosol
Catalysed by: PCYT1 dimer [endoplasmic reticulum membrane], choline-phosphate cytidylyltransferase activity (EC 2.7.7.15)
Where:
  CDP-Cho = CDP-choline
  PCYT1 dimer = any of PCYT1A dimer, PCYT1B dimer
  PCYT1A dimer = complex of 2 PCYT1A (pcyt-1)
  PCYT1B dimer = complex of 2 Homologues of PCYT1B
  Homologues of PCYT1B = any of PCYT1B (pcyt-1), PCYT1B (Y18H1A.11)
References, PMID: 9593753
Leads to: step 8, step 5

5. CDP-Cho and DAG are converted to PC by CHPT1 at the Golgi membrane
DAG [Golgi membrane] + CDP-Cho [cytosol] → CMP [cytosol] + PC [Golgi membrane]
Catalysed by: CHPT1:Mg2+/Mn2+ [Golgi membrane], diacylglycerol cholinephosphotransferase activity (EC 2.7.8.2)
Where:
  DAG = 1,2-diacyl-sn-glycerol
  CMP = cytidine 5'-monophosphate(2-)
  PC = 1,2-diacyl-sn-glycero-3-phosphocholine
  CHPT1:Mg2+/Mn2+ = complex of Mg2+/Mn2+, cept-2
  Mg2+/Mn2+ = any of Mg2+, Mn2+
References, PMID: 12221122, 10893425, 10191259, 12216837
Leads on, in another pathway, to: PI is exchanged with PC by PITPNB (in PI and PC transport between ER and Golgi membranes)

6. Synthesis of o-acetylcholine
Ac-CoA + Cho → CoA-SH + AcCho
Takes place in: cytosol
Catalysed by: CHAT (cha-1), choline O-acetyltransferase activity (EC 2.3.1.6)
Where:
  Ac-CoA = acetyl-CoA(4-)
  CoA-SH = coenzyme A(4-)
References, PMID: 1339386
Follows, from another pathway: Sodium- and chloride-dependent choline transport by CHT (in Acetylcholine Neurotransmitter Release Cycle); PC is hydrolyzed to PA and choline by PLD1/2 (in Synthesis of PA)
Leads on, in another pathway, to: Loading of acetylcholine in synaptic vesicles (in Acetylcholine Neurotransmitter Release Cycle)

7. PA is dephosphorylated to DAG by LPIN
PA [endoplasmic reticulum membrane] + H2O [cytosol] → Pi [cytosol] + DAG [endoplasmic reticulum membrane]
Catalysed by: LPIN [endoplasmic reticulum membrane], phosphatidate phosphatase activity (EC 3.1.3.4)
Where:
  PA = phosphatidate(2-)
  LPIN = any of LPIN1:Mg2+, LPIN2:Mg2+, LPIN3:Mg2+
  LPIN1:Mg2+ = complex of Mg2+, lpin-1
  LPIN2:Mg2+ = complex of Mg2+, lpin-1
  LPIN3:Mg2+ = complex of Mg2+, lpin-1
References, PMID: 18694939, 17158099
Follows, from another pathway: 1-acyl LPA is acylated to PA by AGPAT (LPAAT) (in Synthesis of PA); PC is hydrolyzed to PA and choline by PLD1/2 (in Synthesis of PA)
Leads to: step 8
Leads on, in another pathway, to: CDP-ETA and DAG are converted to PE by CEPT1/EPT1 (in Synthesis of PE)

8. CDP-Cho and DAG are converted to PC by CEPT1 at the ER membrane
CDP-Cho [cytosol] + DAG [endoplasmic reticulum membrane] → CMP [cytosol] + PC [endoplasmic reticulum membrane]
Catalysed by: CEPT1:Mg2+/Mn2+ [endoplasmic reticulum membrane], diacylglycerol cholinephosphotransferase activity (EC 2.7.8.2)
Where:
  CEPT1:Mg2+/Mn2+ = complex of Mg2+/Mn2+, Homologues of CEPT1
  Homologues of CEPT1 = any of cept-1, cept-2
References, PMID: 12221122, 10893425, 10191259, 12216837
Follows, from another pathway: TAG is hydrolyzed to DAG by PNPLA2/3 (in Acyl chain remodeling of DAG and TAG); 2-MAG is transacylated to DAG by PNPLA2/3 (in Acyl chain remodeling of DAG and TAG)
Leads on, in another pathway, to: PC is converted to PS by PTDSS1 (in Synthesis of PS); PC is hydrolyzed to PA and choline by PLD1/2 (in Synthesis of PA); PC is hydrolyzed to 1-acyl LPC by PLA2[6] (in Acyl chain remodelling of PC); PC is hydrolyzed to 1-acyl LPC by PLA2[5] (in Acyl chain remodelling of PC)

9. STARD7 transports PC from ER membrane to mitochondrial outer membrane
PC [endoplasmic reticulum membrane] → PC [mitochondrial outer membrane]
Catalysed by: STARD7 (strt-7) [mitochondrial outer membrane], phosphatidylcholine transfer activity
References, PMID: 28821867

10. ABHD3 hydrolyses LPC(14:0) to 1AGPC
LPC(14:0) [plasma membrane] + H2O [cytosol] → RCOO- [cytosol] + 1AGPC [plasma membrane]
Catalysed by: Homologues of ABHD3 [plasma membrane], glycerophospholipid phospholipase A1 activity (EC 3.1.1.32)
Where:
  LPC(14:0) = lysophosphatidylcholine 14:0
  RCOO- = fatty acid anion
  1AGPC = 1-acylglycerophosphocholine(1+)
  Homologues of ABHD3 = any of abhd-3.2, abhd-3.1
References, PMID: 23328280, 21926997

11. Casein kinase II phosphorylates STARD10
ATP + STARD10 (strt-10) → ADP + p-S284-STARD10 (strt-10)
Takes place in: cytosol
Catalysed by: Casein kinase II, protein serine/threonine kinase activity (EC 2.7.11.-)
Where:
  p-S284-STARD10 (strt-10): with O-phospho-L-serine at 284
  Casein kinase II = complex of 2 CSNK2(A1:A1/A1:A2/A2:A2), 2 kin-10
  CSNK2(A1:A1/A1:A2/A2:A2) = any of CSNK2A1 dimer, CSNK2A2 dimer, CSNK2A1:CSNK2A2
  CSNK2A1 dimer = complex of 2 CSNK2A1 (kin-3)
  CSNK2A2 dimer = complex of 2 CSNK2A2 (kin-3)
  CSNK2A1:CSNK2A2 = complex of CSNK2A1 (kin-3), CSNK2A2 (kin-3)
References, PMID: 17561512

Members (21): Y18H1A.11, abhd-3.1, abhd-3.2, ace-1, cept-1, cept-2, cest-26, cha-1, chtl-1, cka-1, cka-2, ckb-1, ckb-2, ckb-3, ckb-4, kin-10, kin-3, lpin-1, pcyt-1, strt-10, strt-7